Phosphotransferase system (PTS) - Stenotrophomonas cyclobalanopsidis
KEGG pathway scyc02060
Organism: Stenotrophomonas cyclobalanopsidis (Prokaryotes > Bacteria > other Gammaproteobacteria > Stenotrophomonas)
The steps and any description are KEGG's general ones. This genome's genes are matched to them by orthology.
Only part of this genome's gene assignments is listed here.
Class: Environmental Information Processing > Membrane transport

[Interactions and regulation (reference wiring, genes placed by orthology)]
- Nitrogen is linked to AB1723_00955 [ptsN] (relation type not given).

[Genes]
- AB1723_00955: PTS sugar transporter subunit IIA [K02806; EC 2.7.1.-]
- ptsP (AB1723_00930): phosphoenolpyruvate-protein phosphotransferase (PTS system enzyme I) [K08483; EC 2.7.3.9]
